Selenocompound metabolism - Methanothermobacter tenebrarum
KEGG pathway mtee00450
Organism: Methanothermobacter tenebrarum (Prokaryotes > Archaea > Methanobacteriota > Methanothermobacter)
Genes are placed on KEGG's reference pathway by orthology. The organism may not use every step.
Class: Metabolism > Metabolism of other amino acids

Reactions:
  L-Selenocysteine => L-Alanine + Hydrogen selenide. L-Selenocysteine + Reduced acceptor <=> Hydrogen selenide + L-Alanine + Acceptor (R03599, EC 4.4.1.16). Catalysed by cysteine desulfurase / selenocysteine lyase: MTTB_15780.
  L-Seryl-tRNA(Sec) + Selenophosphoric acid => L-Selenocysteinyl-tRNA(Sec). L-Seryl-tRNA(Sec) + Selenophosphoric acid <=> L-Selenocysteinyl-tRNA(Sec) + Orthophosphate (R08219, EC 2.9.1.1). Catalysed by L-seryl-tRNA(Ser) seleniumtransferase: MTTB_11450.
  Selenohomocysteine => L-Selenomethionine. Selenohomocysteine + 5-Methyltetrahydropteroyltri-L-glutamate <=> L-Selenomethionine + Tetrahydropteroyltri-L-glutamate (R09365, EC 2.1.1.14). Catalysed by 5-methyltetrahydropteroyltriglutamate--homocysteine methyltransferase: MTTB_06130.
  L-Selenomethionine => Selenomethionyl-tRNA(Met). ATP + L-Selenomethionine + tRNA(Met) <=> AMP + Diphosphate + Selenomethionyl-tRNA(Met) (R04773, EC 6.1.1.10). Catalysed by methionyl-tRNA synthetase: MTTB_06410.
  Selenite => Hydrogen selenide. Hydrogen selenide + 3 NADP+ + 3 H2O <=> Selenite + 3 NADPH + 5 H+ (R03596, EC 1.8.1.9). Catalysed by thioredoxin reductase (NADPH): MTTB_09660.
  Methylselenic acid => Methaneselenol. 2 NADPH + 2 H+ + Methylselenic acid <=> 2 NADP+ + 2 H2O + Methaneselenol (R09372, EC 1.8.1.9). Catalysed by thioredoxin reductase (NADPH): MTTB_09660.
